Organism: Marinobacterium stanieri. Proteins placed by automatic annotation (unreviewed entries).

Sub-pathway: KDO(2)-lipid A from CMP-3-deoxy-D-manno-octulosonate and lipid IV(A)
Step 3 of 4: Kdo2-lipid IVA acyltransferase (EC 2.3.1.241). Genes: lpxL (SAMN05421647_105101, A0A1N6T2J6)
  an alpha-Kdo-(2->4)-alpha-Kdo-(2->6)-lipid IVA + a fatty acyl-[ACP] = an alpha-Kdo-(2->4)-alpha-Kdo-(2->6)-(acyl)-lipid IVA + holo-[ACP] [RHEA:69396]

Not placed at a step:
Other members. Genes: acpP (SAMN05421647_103205, A0A1N6RAQ7)

Pathway: KDO(2)-lipid A biosynthesis (glycolipid biosynthesis) in Marinobacterium stanieri.
